A KEGG organism pathway
Organism: Phreatobacter stygius (Prokaryotes > Bacteria > Alphaproteobacteria > Phreatobacter)
The steps and any description are KEGG's general ones. This genome's genes are matched to them by orthology.

Genes
  ligA (E8M01_17400): NAD-dependent DNA ligase LigA [K01972; EC 6.5.1.2]
  E8M01_29770: replicative DNA helicase [K02314; EC 5.6.2.3]
  E8M01_03680: DNA primase [K02316; EC 2.7.7.101]
  polA (E8M01_15000): DNA polymerase I [K02335; EC 2.7.7.7]
  dnaE (E8M01_34325): DNA polymerase III subunit alpha [K02337; EC 2.7.7.7]
  E8M01_16175: DNA polymerase III subunit beta [K02338; EC 2.7.7.7]
  E8M01_29875: DNA polymerase III subunit chi [K02339; EC 2.7.7.7]
  E8M01_12220: DNA polymerase III subunit delta [K02340; EC 2.7.7.7]
  E8M01_31210: DNA polymerase III subunit delta' [K02341; EC 2.7.7.7]
  dnaQ (E8M01_12285): DNA polymerase III subunit epsilon [K02342; EC 2.7.7.7]
  E8M01_14855: DNA polymerase III subunit gamma\/tau [K02343; EC 2.7.7.7]
  ssb (E8M01_33575): single-stranded DNA-binding protein [K03111]
  rnhA (E8M01_04375): ribonuclease HI [K03469; EC 3.1.26.4]
  E8M01_02840: ribonuclease HII [K03470; EC 3.1.26.4]

The pathway described above: DNA replication - Phreatobacter stygius
KEGG pathway pstg03030
Class: Genetic Information Processing > Replication and repair
